One subsystem of EMBL GEMs Streptacidiphilus albus JL83, a genome-scale metabolic model of Streptacidiphilus albus JL83: 9 reactions and 1 gene.
The model file names no subsystems; reactions are grouped by the subsystem or pathway that their identifiers have in BiGG, VMH, KEGG or MetaCyc, so a group may be only a fragment of its pathway.

1. Ketogluconate transport via diffusion  extracellular to periplasm
   2-Dehydro-D-gluconate [extracellular space] <=> 2-Dehydro-D-gluconate [periplasm]

2. 3,4DHBZt2
   3,4-Dihydroxybenzoate [extracellular space] <=> 3,4-Dihydroxybenzoate [periplasm]

3. 4-hydroxybenzaldehyde transport via diffusion (extracellular to periplasm)
   4-Hydroxybenzaldehyde [extracellular space] <=> 4-Hydroxybenzaldehyde [periplasm]

4. Benzaldehyde transport via diffusion (Extra-organism to periplasm)
   Benzaldehyde [periplasm] <=> Benzaldehyde [extracellular space]

5. CHOLS LPAREN ex RPAREN
   Choline sulfate [extracellular space] <=> Choline sulfate [periplasm]

6. Guanine transport via diffusion (extracellular to periplasm)
   Guanine [extracellular space] <=> Guanine [periplasm]

7. 4-hydroxyphenylacetate transport via diffusion (extracellular to periplasm)
   4-Hydroxyphenylacetate [extracellular space] <=> 4-Hydroxyphenylacetate [periplasm]
   Genes: WP_034091881.1

8. Protoheme transport irreversible out via diffusion (periplasm to extracellular)
   Protoheme [periplasm] => Protoheme [extracellular space]

9. Vanillate transport via diffusion  extracellular to periplasm
   Vanillate [extracellular space] <=> Vanillate [periplasm]

Subsystem: Transport, Outer Membrane